Type X secretion system in Ideonella dechloratans CCUG 30977

Genome GCF_021049305.1 (Betaproteobacteria); 2 of 6 orthologous groups present.

- ChiX, Type X secretion system peptidoglycan hydrolase component ChiX (COG6078): LRM40_RS05020 (WP_151122125.1, 292 aa)
- ZliS, Type X secretion system component, combines lysozyme-like N-acetylmuramidase GH108 and peptidoglycan hydrolase domains (COG3926): LRM40_RS20740 (WP_151124946.1, 163 aa)
Not found in this genome: ChiW (COG6077), ChiY (COG6079), ChiZ (COG6080), LydA (COG6081)
